Pathway: Oxidative phosphorylation - Asaia platycodi JCM 25414
KEGG pathway aply00190
Organism: Asaia platycodi JCM 25414
The steps and any description are KEGG's general ones. This genome's genes are matched to them by orthology.
Only part of this genome's gene assignments is listed here.
Class: Metabolism > Energy metabolism

[Reactions]
  Ubiquinone + NADH + H+ => Ubiquinol + NAD+. Ubiquinone + NADH + H+ + 4 H+ <=> Ubiquinol + NAD+ + 4 H+ (R11945, EC 7.1.1.2). Catalysed by NADH-quinone oxidoreductase subunit H: nuoH (JCM25414A_04540); NADH-quinone oxidoreductase subunit J: nuoJ (JCM25414A_04520).

[Other genes on the map]
  atpA (JCM25414A_10390): F-type H+/Na+-transporting ATPase subunit alpha [K02111; EC 7.1.2.2, 7.2.2.1]
